A KEGG organism pathway
Organism: Nitratidesulfovibrio liaohensis (Prokaryotes > Bacteria > Thermodesulfobacteriota > Nitratidesulfovibrio)
Projected from a reference pathway through KEGG orthologs, so not all of it need apply to this organism.
Only part of this genome's gene assignments is listed here.

Reactions:
* D-Glucose 1-phosphate => dTDP-glucose. dTTP + D-Glucose 1-phosphate <=> Diphosphate + dTDP-glucose (R02328, EC 2.7.7.24). Catalysed by glucose-1-phosphate thymidylyltransferase: rfbA (KPS_001662).
* dTDP-glucose => dTDP-4-oxo-6-deoxy-D-glucose. dTDP-glucose <=> dTDP-4-oxo-6-deoxy-D-glucose + H2O (R06513, EC 4.2.1.46). Catalysed by dTDP-glucose 4,6-dehydratase: rfbB (KPS_000165).

This pathway is Acarbose and validamycin biosynthesis - Nitratidesulfovibrio liaohensis.
KEGG pathway clih00525
Class: Metabolism > Biosynthesis of other secondary metabolites
